Pathway: C5-Branched dibasic acid metabolism - Glaciihabitans sp. INWT7
KEGG pathway gln00660
Organism: Glaciihabitans sp. INWT7 (Prokaryotes > Bacteria > Actinomycetota > Glaciihabitans)
The steps and any description are KEGG's general ones. This genome's genes are matched to them by orthology.
Class: Metabolism > Carbohydrate metabolism

Isoleucine biosynthesis, pyruvate => 2-oxobutanoate (module M00535, partly present):
Step 1: Pyruvate => (R)-2-Methylmalate. Reaction R07399. No gene is listed for this step.
Step 2: (R)-2-Methylmalate <=> 2-Methylmaleate. (R)-2-Methylmalate <=> 2-Methylmaleate + H2O (R03896, EC 4.2.1.35). Catalysed by 3-isopropylmalate/(R)-2-methylmalate dehydratase large subunit: leuC (F1C58_11385); 3-isopropylmalate/(R)-2-methylmalate dehydratase small subunit: leuD (F1C58_11380).
Step 3: 2-Methylmaleate <=> D-erythro-3-Methylmalate. 2-Methylmaleate + H2O <=> D-erythro-3-Methylmalate (R03898, EC 4.2.1.35). Catalysed by 3-isopropylmalate/(R)-2-methylmalate dehydratase large subunit: leuC; 3-isopropylmalate/(R)-2-methylmalate dehydratase small subunit: leuD.
Step 4: D-erythro-3-Methylmalate <=> 2-Oxobutanoate. 2-Oxobutanoate + CO2 + NADH + H+ <=> D-erythro-3-Methylmalate + NAD+ (R00994, EC 1.1.1.85). Catalysed by 3-isopropylmalate dehydrogenase: F1C58_03730.

Further reactions:
Pyruvate => (S)-2-Acetolactate. (S)-2-Acetolactate + CO2 <=> 2 Pyruvate (R00226, EC 2.2.1.6). Catalysed by acetolactate synthase I/II/III large subunit: F1C58_03415; acetolactate synthase I/III small subunit: ilvN (F1C58_03420).
Itaconate <=> Itaconyl-CoA. ATP + Itaconate + CoA <=> ADP + Orthophosphate + Itaconyl-CoA (R02404, EC 6.2.1.5). Catalysed by succinyl-CoA synthetase alpha subunit: sucD (F1C58_13875); succinyl-CoA synthetase beta subunit: sucC (F1C58_13880).

Compounds on the reference map, across all species:
Pyruvate; Acetyl-CoA; L-Glutamate; 2-Oxoglutarate; Acetate; Glyoxylate; Propanoyl-CoA; 2-Oxobutanoate; cis-Aconitate; Itaconate; Itaconyl-CoA; 4-Methylene-L-glutamate; (R)-Acetoin; (3S)-Citramalyl-CoA; 4-Methylene-L-glutamine; Mesaconate; 2-Methylmaleate; trans-Aconitate; (R)-2-Methylmalate; (S)-2-Methylmalate; 2-Hydroxyglutarate; Propanoyl phosphate; L-threo-3-Methylaspartate; (S)-2-Acetolactate; L-erythro-3-Methylmalyl-CoA; 2-Methylfumaryl-CoA; L-threo-3-Methylmalate; Methyloxaloacetate; D-threo-3-Methylmalate; D-erythro-3-Methylmalate; Parapyruvate; 4-Hydroxy-4-methylglutamate; 4-Methylene-2-oxoglutarate; 4-Methyl-L-glutamate; 2-Hydroxyparaconate

Related pathways:
Glycolysis / Gluconeogenesis; Citrate cycle (TCA cycle); Alanine, aspartate and glutamate metabolism; Valine, leucine and isoleucine biosynthesis; Pyruvate metabolism; Propanoate metabolism; Nicotinate and nicotinamide metabolism
